sm15_JCVI-syn3A (BeeAnka/EFMlrs), a genome-scale metabolic model of synthetic bacterium JCVI-Syn3A: subsystems with one or two reactions
The model file names no subsystems; reactions are grouped by the subsystem or pathway that their identifiers have in BiGG, VMH, KEGG or MetaCyc, so a group may be only a fragment of its pathway.

Pyruvate metabolism
- Acetyl-CoA + Phosphate => Acetyl phosphate + CoA in the cytosol. Phosphotransacetylase (EC 2.3.1.8), encoded by MMSYN1_0229.
- Acetyl phosphate + ADP => Acetate + ATP in the cytosol. Acetate kinase (EC 2.7.2.1, 2.7.2.15), encoded by MMSYN1_0230.

Histidine metabolism
- ATP + D-ribose 5-phosphate => AMP + H+ + 5-Phospho-alpha-D-ribose 1-diphosphate in the cytosol. Phosphoribosylpyrophosphate synthetase (EC 2.7.6.1), encoded by MMSYN1_0831.

Oxidative Phosphorylation
- H+ + NADPH + Oxidized thioredoxin => NADP+ + Reduced thioredoxin in the cytosol. Thioredoxin reductase (NADPH) (EC 1.6.4.5, 1.8.1.9), encoded by MMSYN1_0819 and MMSYN1_0065.
- ATP [cytosol] + Calcium [extracellular space] + H2O [cytosol] => ADP [cytosol] + Calcium [cytosol] + H+ [cytosol] + Phosphate [cytosol]. Calcium transport via ABC system (EC 3.6.3, 3.6.3.8), encoded by MMSYN1_0879.

Anaplerotic Reactions
- H2O + Diphosphate => H+ + 2 Phosphate in the cytosol. Inorganic diphosphatase (EC 3.6.1.1), encoded by MMSYN1_0344.

Purine metabolism
- ATP + Deoxyadenosine => ADP + DAMP + H+ in the cytosol. Deoxyadenosine kinase (EC 2.7.1.145, 2.7.1.74, 2.7.1.76), encoded by MMSYN1_0330 or MMSYN1_0382.

Pyrimidine metabolism
- DADP + H+ + Phosphoenolpyruvate => DATP + Pyruvate in the cytosol. Pyruvate kinase(5) (EC 2.7.1.40), encoded by MMSYN1_0221.
- DCMP + H2O => DUMP + NH3 in the cytosol. DCMP deaminase (EC 3.5.4.12), encoded by MMSYN1_0515.

Purine and Pyrimidine Biosynthesis
- ATP + L-Glutamine + H2O + UTP => ADP + CTP + L-Glutamate + 2 H+ + Phosphate in the cytosol. CTP synthase (glutamine) (EC 6.3.4.2), encoded by MMSYN1_0129.

Vitamins and Cofactor Biosynthesis
- apoprotein (acyl carrier protein) + CoA => Acyl carrier protein + H+ + Adenosine 3',5'-bisphosphate in the cytosol. Acyl Carrier Protein Synthase (EC 3, 3.6.1.-), encoded by MMSYN1_0513 and MMSYN1_0621.

Cysteine Metabolism
- H2O + Adenosine 3',5'-bisphosphate => AMP + Phosphate in the cytosol. 3',5'-bisphosphate nucleotidase (EC 3.1.3.7, 3.1.3.97), encoded by MMSYN1_0139.

Cell Wall/Membrane/Envelope Metabolism
- 1-acyl-glycerol 3-phosphate + ACP-R => Acyl carrier protein + phosphatidic acid in the cytosol. 1-acylglycerol-3-phosphate O-acyltransferase, encoded by MMSYN1_0512.

Galactose metabolism
- D-Glucose 1-phosphate + H+ + UTP => Diphosphate + UDP-glucose in the cytosol. GALU, encoded by MMSYN1_0115.

Cell Envelope Biosynthesis
- UDP-galactose => UDP-galactofuranose in the cytosol. UDPgalactopyranose mutase (EC 5.4.99.9), encoded by MMSYN1_0814.

Glutamate metabolism
- ATP + L-Glutamine + L-glutamyl-tRNA(Gln) + H2O => ADP + L-Glutaminyl-tRNA(Gln) + L-Glutamate + H+ + Phosphate in the cytosol. Glutamyl-tRNA(Gln) amidotransferase (EC 6.3.5.7), encoded by MMSYN1_0687 and MMSYN1_0688 and MMSYN1_0689.

tRNA Metabolism
- ATP + L-Glutamate + TRNA(Gln) => AMP + L-glutamyl-tRNA(Gln) + Diphosphate in the cytosol. Glutamyl-tRNA synthetase (Gln) (EC 6.1.1.24), encoded by MMSYN1_0126.

Folate Metabolism
- 5,10-methylenetetrahydrofolate tri-L-glutamate + NADP+ => 5,10-methenyltetrahydrofolate tri-L-glutamate + NADPH in the cytosol. Methylenetetrahydrofolate dehydrogenase (NADP) (EC 1.5.1.5), encoded by MMSYN1_0684.
- 5-formyltetrahydrofolate tri-L-glutamate + ATP => ADP + 5,10-methenyltetrahydrofolate tri-L-glutamate + Phosphate in the cytosol. 5 formethyltetrahydrofolate cyclo ligase (EC 6.3.3.2), encoded by MMSYN1_0443.

Glycine, serine, alanine, and threonine metabolism
- H2O + 5,10-methenyltetrahydrofolate tri-L-glutamate => 5-formyltetrahydrofolate tri-L-glutamate + H+ in the cytosol. GHMT2, encoded by MMSYN1_0799.